Organism: Arachidicoccus ginsenosidivorans. Proteins placed by automatic annotation (unreviewed entries).

Sub-pathway: UDP-alpha-D-glucuronate from UDP-alpha-D-glucose
Step 1 of 1: UDP-glucose 6-dehydrogenase (EC 1.1.1.22). Genes: FSB73_15905 (A0A5B8VNY4)
  UDP-alpha-D-glucose + 2 NAD(+) + H2O = UDP-alpha-D-glucuronate + 2 NADH + 3 H(+) [RHEA:23596]

Pathway: UDP-alpha-D-glucuronate biosynthesis (nucleotide-sugar biosynthesis) in Arachidicoccus ginsenosidivorans.
